Glyoxylate and dicarboxylate metabolism - Rathayibacter tritici
KEGG pathway rtn00630
Organism: Rathayibacter tritici (Prokaryotes > Bacteria > Actinomycetota > Rathayibacter)
Projected from a reference pathway through KEGG orthologs, so not all of it need apply to this organism.
Class: Metabolism > Carbohydrate metabolism

Glyoxylate cycle (module M00012, partly present)
1) Acetyl-CoA + Oxaloacetate <=> Citrate. Citrate + CoA <=> Acetyl-CoA + H2O + Oxaloacetate (R00351, EC 2.3.3.1, 2.3.3.5). Catalysed by citrate synthase: A6122_1774; 2-methylcitrate synthase: A6122_1423.
2) Citrate <=> cis-Aconitate. Citrate <=> cis-Aconitate + H2O (R01325, EC 4.2.1.3). Catalysed by aconitate hydratase A / 2-methylisocitrate dehydratase: A6122_1359.
3) cis-Aconitate <=> Isocitrate. Isocitrate <=> cis-Aconitate + H2O (R01900, EC 4.2.1.3). Catalysed by aconitate hydratase A / 2-methylisocitrate dehydratase: A6122_1359.
4) Isocitrate => Glyoxylate. Reaction R00479. No gene is listed for this step.
5) Acetyl-CoA + Glyoxylate => (S)-Malate. Reaction R00472 or R00473 then R10612. No gene is listed for this step.
6) (S)-Malate <=> Oxaloacetate. (S)-Malate + NAD+ <=> Oxaloacetate + NADH + H+ (R00342, EC 1.1.1.37). Catalysed by malate dehydrogenase: A6122_2499.

Further reactions
  Acetyl-CoA => Acetoacetyl-CoA. 2 Acetyl-CoA <=> CoA + Acetoacetyl-CoA (R00238, EC 2.3.1.9). Catalysed by acetyl-CoA C-acetyltransferase: A6122_2000.
  Propanoyl-CoA => (S)-Methylmalonyl-CoA. ATP + Propanoyl-CoA + HCO3- <=> ADP + Orthophosphate + (S)-Methylmalonyl-CoA (R01859, EC 6.4.1.3). Catalysed by acetyl-CoA/propionyl-CoA/long-chain acyl-CoA carboxylase, biotin carboxylase, biotin carboxyl carrier protein: A6122_1953; propionyl-CoA/long-chain acyl-CoA carboxylase carboxyl transferase subunit: A6122_1945.
  2-Phosphoglycolate => Glycolate. 2-Phosphoglycolate + H2O <=> Glycolate + Orthophosphate (R01334, EC 3.1.3.18). Catalysed by phosphoglycolate phosphatase: A6122_0047.
  Glycolate + Oxygen <=> Glyoxylate + Hydrogen peroxide (R00475, EC 1.1.3.15). Catalysed by glycolate dehydrogenase FAD-linked subunit: A6122_1149.
  Hydrogen peroxide => Oxygen. 2 Hydrogen peroxide <=> Oxygen + 2 H2O (R00009, EC 1.11.1.6). Catalysed by catalase: A6122_2641.
  Glycine => L-Serine. 5,10-Methylenetetrahydrofolate + Glycine + H2O <=> Tetrahydrofolate + L-Serine (R00945, EC 2.1.2.1). Catalysed by glycine hydroxymethyltransferase: A6122_0699.
  Glycine => Ammonia. Glycine + Tetrahydrofolate + NAD+ <=> 5,10-Methylenetetrahydrofolate + Ammonia + CO2 + NADH + H+ (R01221, EC 1.4.1.27). Catalysed by glycine cleavage system P protein (glycine dehydrogenase): A6122_1789; dihydrolipoyl dehydrogenase: A6122_0163, A6122_1376; glycine cleavage system T protein (aminomethyltransferase): A6122_1791; glycine cleavage system H protein: A6122_1790.
  2-Oxoglutarate + Glyoxylate => 2-Hydroxy-3-oxoadipate. 2-Hydroxy-3-oxoadipate + CO2 <=> 2-Oxoglutarate + Glyoxylate (R00474, EC 2.2.1.5). Catalysed by multifunctional 2-oxoglutarate metabolism enzyme: A6122_1876.
  Glycolate => Glyoxylate. Glycolate + Acceptor <=> Glyoxylate + Reduced acceptor (R00476, EC 1.1.99.14). Catalysed by glycolate dehydrogenase FAD-linked subunit: A6122_1149.
  L-Glutamate => L-Glutamine. ATP + L-Glutamate + Ammonia <=> ADP + Orthophosphate + L-Glutamine (R00253, EC 6.3.1.2). Catalysed by glutamine synthetase: A6122_1381, A6122_1383.
  D-Glycerate => 2-Phospho-D-glycerate. D-Glycerate + ATP <=> 2-Phospho-D-glycerate + ADP (R08572, EC 2.7.1.165). Catalysed by glycerate 2-kinase: A6122_2258.
  Acetate => Acetyl-CoA. ATP + Acetate + CoA <=> AMP + Diphosphate + Acetyl-CoA (R00235, EC 6.2.1.1). Catalysed by acetyl-CoA synthetase: A6122_0158, A6122_2147, A6122_2850.
  N-Formylderivatives => Formate. 10-Formyltetrahydrofolate + H2O <=> Formate + Tetrahydrofolate (R00944, EC 3.5.1.10). Catalysed by formyltetrahydrofolate deformylase: A6122_0696.

Compounds on the reference map, across all species
Oxygen; CO2; Ammonia; Pyruvate; Acetyl-CoA; L-Glutamate; 2-Oxoglutarate; Hydrogen peroxide; Acetate; Oxaloacetate; Glycine; Succinate; Glyoxylate; Formate; L-Glutamine; L-Serine; Succinyl-CoA; Propanoyl-CoA; Glycerone phosphate; Butanoyl-CoA; (S)-Malate; Citrate; Glycolate; Hydroxypyruvate; 3-Phospho-D-glycerate; Oxalate; D-Glycerate; Glycolaldehyde; Isocitrate; Oxalyl-CoA; Acetoacetyl-CoA; cis-Aconitate; meso-Tartaric acid; 2-Phospho-D-glycerate; (S)-Methylmalonyl-CoA; Formyl-CoA; Crotonoyl-CoA; Pentanoyl-CoA; (R,R)-Tartaric acid; Dihydroxyfumarate; 2-Phosphoglycolate; 4-Hydroxy-2-oxoglutarate; 2-Hydroxy-3-oxopropanoate; D-Ribulose 1,5-bisphosphate; (R)-Methylmalonyl-CoA; Ethylene glycol; Mesaconate; 3-Ethylmalate; 3-Oxalomalate; 3-Propylmalate; Formyl phosphate; 2-Hydroxy-3-oxoadipate; 2-Hydroxy-3-oxosuccinate; trans-2,3-Epoxysuccinate; (R)-3-Hydroxybutanoyl-CoA; L-threo-3-Methylaspartate; L-Malyl-CoA; L-erythro-3-Methylmalyl-CoA; 2-Methylfumaryl-CoA; N-Formylderivatives; (2S)-Ethylmalonyl-CoA; (2S)-Methylsuccinyl-CoA; (2R)-Ethylmalonyl-CoA; D-Ribulose 1-phosphate

Modules complete in this genome
  Glycine cleavage system (M00621)

Related pathways
  Glycolysis / Gluconeogenesis; Citrate cycle (TCA cycle); Pentose phosphate pathway; Ascorbate and aldarate metabolism; Fatty acid degradation; Purine metabolism; Alanine, aspartate and glutamate metabolism; Glycine, serine and threonine metabolism; Pyruvate metabolism; Carbon fixation by Calvin cycle; Vitamin B6 metabolism; Nitrogen metabolism
